CTP biosynthesis via salvage pathway in Shewanella mangrovi

Class: Pyrimidine metabolism. Proteins placed by automatic annotation (unreviewed entries).

Sub-pathway: CTP from cytidine
Step 1 of 3: uridine/cytidine kinase (EC 2.7.1.48). Genes: udk (HR45_04130, A0A094JF92)
  cytidine + ATP = CMP + ADP + H(+) [RHEA:24674]
  uridine + ATP = UMP + ADP + H(+) [RHEA:16825]
